Gut microbiome atlas model msp_0816c: Tyrosine metabolism
Organism: unclassified Lachnospiraceae (metagenomic species pangenome msp_0816c)
5 reactions.
The model file names no subsystems; reactions are grouped by the subsystem or pathway that their identifiers have in BiGG, VMH, KEGG or MetaCyc, so a group may be only a fragment of its pathway.

- H+ + L-Tyrosine → CO2 + Tyramine in the cytosol. L-Tyrosine carboxy-lyase (EC 4.1.1.25, 4.1.1.28), no gene assigned.
- H+ + L-Dopa → CO2 + Dopamine in the cytosol. 3-Hydroxy-L-tyrosine carboxy-lyase (EC 4.1.1.25, 4.1.1.28), no gene assigned.
- NADH + O2 + H+ + 4-Hydroxyphenylacetate → H2O + NAD + Homoprotocatechuate in the cytosol. 4-hydroxyphenylacetate,NADH:oxygen oxidoreductase (3-hydroxylating) (EC 1.14.13.3), no gene assigned.
- NADH + O2 + H+ + 3-Hydroxyphenylacetate → H2O + NAD + Homoprotocatechuate in the cytosol. 3-Hydroxyphenylacetate,NADH:oxygen oxidoreductase (3-hydroxylating) (EC 1.14.13.3), no gene assigned.
- NADH + H+ + 3,4-Dihydroxymandelaldehyde → NAD + 3,4-Dihydroxyphenylethyleneglycol in the cytosol. 3,4-Dihydroxyphenylethyleneglycol:NAD+ oxidoreductase (EC 1.1.1.1), no gene assigned.